Organism: Periconia macrospinosa. Proteins placed by automatic annotation (unreviewed entries).

Member: triose-phosphate isomerase (EC 5.3.1.1). Genes: DM02DRAFT_727864 (A0A2V1DVW4), DM02DRAFT_515051 (A0A2V1EAC0)
  D-glyceraldehyde 3-phosphate = dihydroxyacetone phosphate [RHEA:18585]
Member: phosphoenolpyruvate carboxykinase (ATP) (EC 4.1.1.49). Genes: DM02DRAFT_639532 (A0A2V1E5V9)
  oxaloacetate + ATP = phosphoenolpyruvate + ADP + CO2 [RHEA:18617]
Member: pyruvate carboxylase (EC 6.4.1.1). Genes: DM02DRAFT_704936 (A0A2V1DTA3), DM02DRAFT_611937 (A0A2V1E0Z3)
  hydrogencarbonate + pyruvate + ATP = oxaloacetate + ADP + phosphate + H(+) [RHEA:20844]

Pathway: gluconeogenesis (carbohydrate biosynthesis) in Periconia macrospinosa.
